Pathway: Virion - Human immunodeficiency virus - Pelecanus crispus (Dalmatian pelican)
KEGG pathway pcri03260
Organism: Pelecanus crispus (Dalmatian pelican) (Eukaryotes > Animals > Birds > other Neoaves)
Genes are placed on KEGG's reference pathway by orthology. The organism may not use every step.
Class: Genetic Information Processing > Information processing in viruses

## Genes
CD4 (104038311): T-cell surface glycoprotein CD4-like [K06454]
104025081: C-C chemokine receptor type 1-like [K04180]
CXCR4 (104026475): C-X-C chemokine receptor type 4 [K04189]
104038680: hepatic lectin-like [K06563]
